A KEGG organism pathway
Organism: Streptococcus oriscaviae (Prokaryotes > Bacteria > Bacilli > Streptococcus)
Genes are placed on KEGG's reference pathway by orthology. The organism may not use every step.

Genes
INT76_05360: 16S ribosomal RNA [K01977]
INT76_06380: 16S ribosomal RNA [K01977]
INT76_07155: 16S ribosomal RNA [K01977]
INT76_09855: 16S ribosomal RNA [K01977]
INT76_05350: 23S ribosomal RNA [K01980]
INT76_06370: 23S ribosomal RNA [K01980]
INT76_07145: 23S ribosomal RNA [K01980]
INT76_09865: 23S ribosomal RNA [K01980]
rrf (INT76_05345): 5S ribosomal RNA [K01985]
rrf (INT76_06365): 5S ribosomal RNA [K01985]
rrf (INT76_07140): 5S ribosomal RNA [K01985]
rrf (INT76_09870): 5S ribosomal RNA [K01985]
rpsA (INT76_01200): 30S ribosomal protein S1 [K02945]
rpsB (INT76_08190): 30S ribosomal protein S2 [K02967]
rpsC (INT76_06500): 30S ribosomal protein S3 [K02982]
rpsD (INT76_07430): 30S ribosomal protein S4 [K02986]
rpsE (INT76_06445): 30S ribosomal protein S5 [K02988]
INT76_08405: 30S ribosomal protein S6 [K02990]
rpsG (INT76_06080): 30S ribosomal protein S7 [K02992]
rpsH (INT76_06460): 30S ribosomal protein S8 [K02994]
rpsI (INT76_05565): 30S ribosomal protein S9 [K02996]
rpsJ (INT76_06535): 30S ribosomal protein S10 [K02946]
rpsK (INT76_06405): 30S ribosomal protein S11 [K02948]
rpsL (INT76_06085): 30S ribosomal protein S12 [K02950]
rpsM (INT76_06410): 30S ribosomal protein S13 [K02952]
rpsN (INT76_00145): 30S ribosomal protein S14 [K02954]
INT76_06465: type Z 30S ribosomal protein S14 [K02954]
rpsO (INT76_08320): 30S ribosomal protein S15 [K02956]
rpsP (INT76_01315): 30S ribosomal protein S16 [K02959]
rpsQ (INT76_06485): 30S ribosomal protein S17 [K02961]
INT76_08415: 30S ribosomal protein S18 [K02963]
rpsS (INT76_06510): 30S ribosomal protein S19 [K02965]
INT76_02155: 30S ribosomal protein S20 [K02968]
INT76_00720: 30S ribosomal protein S21 [K02970]
rplA (INT76_10100): 50S ribosomal protein L1 [K02863]
rplB (INT76_06515): 50S ribosomal protein L2 [K02886]
rplC (INT76_06530): 50S ribosomal protein L3 [K02906]
rplD (INT76_06525): 50S ribosomal protein L4 [K02926]
rplE (INT76_06470): 50S ribosomal protein L5 [K02931]
rplF (INT76_06455): 50S ribosomal protein L6 [K02933]
rplI (INT76_07415): 50S ribosomal protein L9 [K02939]
INT76_01420: 50S ribosomal protein L10 [K02864]
rplK (INT76_10095): 50S ribosomal protein L11 [K02867]
rplL (INT76_01425): 50S ribosomal protein L7/L12 [K02935]
rplM (INT76_05570): 50S ribosomal protein L13 [K02871]
rplN (INT76_06480): 50S ribosomal protein L14 [K02874]
rplO (INT76_06435): 50S ribosomal protein L15 [K02876]
rplP (INT76_06495): 50S ribosomal protein L16 [K02878]
rplQ (INT76_06395): 50S ribosomal protein L17 [K02879]
rplR (INT76_06450): 50S ribosomal protein L18 [K02881]
rplS (INT76_00115): 50S ribosomal protein L19 [K02884]
rplT (INT76_00430): 50S ribosomal protein L20 [K02887]
rplU (INT76_01235): 50S ribosomal protein L21 [K02888]
rplV (INT76_06505): 50S ribosomal protein L22 [K02890]
INT76_06520: 50S ribosomal protein L23 [K02892]
rplX (INT76_06475): 50S ribosomal protein L24 [K02895]
rpmA (INT76_01240): 50S ribosomal protein L27 [K02899]
INT76_08390: 50S ribosomal protein L28 [K02902]
INT76_06490: 50S ribosomal protein L29 [K02904]
rpmD (INT76_06440): 50S ribosomal protein L30 [K02907]
INT76_00170: type
rpmF (INT76_09205): 50S ribosomal protein L32 [K02911]
rpmG (INT76_08170): 50S ribosomal protein L33 [K02913]
rpmG (INT76_09200): 50S ribosomal protein L33 [K02913]
rpmG (INT76_10320): 50S ribosomal protein L33 [K02913]
rpmH (INT76_08040): 50S ribosomal protein L34 [K02914]
rpmI (INT76_00425): 50S ribosomal protein L35 [K02916]
rpmJ (INT76_06415): 50S ribosomal protein L36 [K02919]

The pathway described above: Ribosome - Streptococcus oriscaviae
KEGG pathway sos03010
Class: Genetic Information Processing > Translation
